# Utp23
Organism: Mus musculus (translated from human by orthology)
Identifier: Q9CX11
Protein name: rRNA-processing protein UTP23 homolog

Regulation collected from pathway and interaction resources:
Binding partners, no direction known: Krtap10-10 [HuRI, IntAct; PMID 25416956, 32296183]; Krtap10-20 [HuRI, IntAct; PMID 25416956, 32296183]; Krtap10-21 [HuRI, IntAct; PMID 25416956, 32296183]; Krtap10-22 [HuRI, IntAct; PMID 25416956, 32296183]; Krtap10-23 [HuRI, IntAct; PMID 25416956, 32296183]; Krtap10-24 [HuRI, IntAct; PMID 25416956, 32296183]; Krtap10-25 [HuRI, IntAct; PMID 25416956, 32296183]; Krtap10-26 [HuRI, IntAct; PMID 25416956, 32296183]; Krtap10-27 [HuRI, IntAct; PMID 25416956, 32296183]; Krtap10-28 [HuRI, IntAct; PMID 25416956, 32296183]; Krtap10-29 [HuRI, IntAct; PMID 25416956, 32296183]; Krtap10-30 [HuRI, IntAct; PMID 25416956, 32296183]; Krtap10-31 [HuRI, IntAct; PMID 25416956, 32296183]; Krtap10-32 [HuRI, IntAct; PMID 25416956, 32296183]; Krtap10-33 [HuRI, IntAct; PMID 25416956, 32296183]; Krtap10-34 [HuRI, IntAct; PMID 25416956, 32296183]; Krtap10-4 [HuRI, IntAct; PMID 25416956, 32296183]